Fatty acid biosynthesis in Pedobacter cryotolerans

Class: Lipid metabolism. Proteins placed by automatic annotation (unreviewed entries).

Member: enoyl-[acyl-carrier-protein] reductase (NADH) (EC 1.3.1.9); trans-2-enoyl-CoA reductase (NAD(+)) (EC 1.3.1.44). Genes: fabV (FA045_15035, A0A4U1C224)
  a 2,3-saturated acyl-[ACP] + NAD(+) = a (2E)-enoyl-[ACP] + NADH + H(+) [RHEA:10240]
  a 2,3-saturated acyl-CoA + NAD(+) = a (2E)-enoyl-CoA + NADH + H(+) [RHEA:18177]
Member: beta-ketoacyl-[acyl-carrier-protein] synthase III (EC 2.3.1.180). Genes: fabH (FA045_01925, A0A4U1CA65), fabH (FA045_03000, A0A4U1CAN3)
  malonyl-[ACP] + acetyl-CoA + H(+) = 3-oxobutanoyl-[ACP] + CO2 + CoA [RHEA:12080]
Member: 3-oxoacyl-[acyl-carrier-protein] reductase (EC 1.1.1.100). Genes: fabG (FA045_18225, A0A4U1BY36)
  a (3R)-hydroxyacyl-[ACP] + NADP(+) = a 3-oxoacyl-[ACP] + NADPH + H(+) [RHEA:17397]
Member: beta-ketoacyl-[acyl-carrier-protein] synthase I (EC 2.3.1.41); beta-ketoacyl-[acyl-carrier-protein] synthase II (EC 2.3.1.179). Genes: fabF (FA045_00120, A0A4U1CAT1)
  a fatty acyl-[ACP] + malonyl-[ACP] + H(+) = a 3-oxoacyl-[ACP] + holo-[ACP] + CO2 [RHEA:22836]
  (9Z)-hexadecenoyl-[ACP] + malonyl-[ACP] + H(+) = 3-oxo-(11Z)-octadecenoyl-[ACP] + holo-[ACP] + CO2 [RHEA:55040]
Other members. Genes: acpP (FA045_00125, A0A4U1C954), accB (FA045_02995, A0A4U1CC83)
